Coenzyme F0 biosynthesis in Rhodococcus wratislaviensis

Class: Cofactor biosynthesis. Proteins placed by automatic annotation (unreviewed entries).

Member: 5-amino-6-(D-ribitylamino)uracil--L-tyrosine 4-hydroxyphenyl transferase (EC 2.5.1.147); 7,8-didemethyl-8-hydroxy-5-deazariboflavin synthase (EC 4.3.1.32). Genes: Rhow_007929 (A0A402C191)
  5-amino-6-(D-ribitylamino)uracil + L-tyrosine + S-adenosyl-L-methionine = 5-amino-5-(4-hydroxybenzyl)-6-(D-ribitylimino)-5,6-dihydrouracil + 2-iminoacetate + 5'-deoxyadenosine + L-methionine + H(+) [RHEA:55200]
  5-amino-5-(4-hydroxybenzyl)-6-(D-ribitylimino)-5,6-dihydrouracil + S-adenosyl-L-methionine = 7,8-didemethyl-8-hydroxy-5-deazariboflavin + 5'-deoxyadenosine + L-methionine + NH4(+) + H(+) [RHEA:55204]
